UMP biosynthesis via de novo pathway in Flavobacterium subsaxonicum WB 4.1-42 = DSM 21790

Class: Pyrimidine metabolism. Proteins placed by automatic annotation (unreviewed entries).

Sub-pathway: (S)-dihydroorotate from bicarbonate
Step 1 of 3: carbamoyl-phosphate synthase (glutamine-hydrolyzing) (EC 6.3.5.5); glutaminase (EC 3.5.1.2). Genes: carA (Q766_08435, A0A0A2MPC8)
  hydrogencarbonate + L-glutamine + 2 ATP + H2O = carbamoyl phosphate + L-glutamate + 2 ADP + phosphate + 2 H(+) [RHEA:18633]
  L-glutamine + H2O = L-glutamate + NH4(+) [RHEA:15889]
Step 2 of 3: aspartate carbamoyltransferase (EC 2.1.3.2). Genes: pyrB (Q766_15215, A0A0A2MI53)
  carbamoyl phosphate + L-aspartate = N-carbamoyl-L-aspartate + phosphate + H(+) [RHEA:20013]

Sub-pathway: orotate from (S)-dihydroorotate (quinone route)
Step 1 of 1: dihydroorotate dehydrogenase (quinone) (EC 1.3.5.2). Genes: pyrD (Q766_07240, A0A0A2MM79)
  (S)-dihydroorotate + a quinone = orotate + a quinol [RHEA:30187]

Sub-pathway: UMP from orotate
Step 1 of 2: orotate phosphoribosyltransferase (EC 2.4.2.10). Genes: pyrE (Q766_20645, A0A0A2MRR6)
  orotidine 5'-phosphate + diphosphate = orotate + 5-phospho-alpha-D-ribose 1-diphosphate [RHEA:10380]
Step 2 of 2: orotidine-5'-phosphate decarboxylase (EC 4.1.1.23). Genes: pyrF (Q766_11895, A0A0A2MJK4)
  orotidine 5'-phosphate + H(+) = UMP + CO2 [RHEA:11596]
